Organism: Legionella israelensis. Proteins placed by automatic annotation (unreviewed entries).

Sub-pathway: L-threonine from L-aspartate
Step 2 of 5: aspartate-semialdehyde dehydrogenase (EC 1.2.1.11). Genes: asd (Lisr_0554, A0A0W0WHY2)
  L-aspartate 4-semialdehyde + phosphate + NADP(+) = 4-phospho-L-aspartate + NADPH + H(+) [RHEA:24284]

Not placed at a step:
Other members. Genes: lysAC (Lisr_2171, A0A0W0V7E2)

Pathway: L-threonine biosynthesis (amino-acid biosynthesis) in Legionella israelensis.
